EMBL GEMs Rubellimicrobium mesophilum DSM 19309: Cell Envelope Biosynthesis
Organism: Rubellimicrobium mesophilum DSM 19309
105 reactions and 35 genes.
The model file names no subsystems; reactions are grouped by the subsystem or pathway that their identifiers have in BiGG, VMH, KEGG or MetaCyc, so a group may be only a fragment of its pathway.

reaction | equation | compartment | EC | gene rule | PMID
3-oxoacyl-[acyl-carrier-protein] reductase (n-C4:0) | Acetoacetyl-ACP + H+ + NADPH ⇌ (3R)-3-Hydroxyacyl-[acyl-carrier protein] + NADP+ | cytosol | 1.1.1.100 | WP_037278208.1 or WP_037278209.1 or WP_037279559.1 or WP_037282541.1 or WP_037284360.1 | -
3-hydroxyacyl-[acyl-carrier-protein] dehydratase (n-C4:0) | (3R)-3-Hydroxyacyl-[acyl-carrier protein] → But-2-enoyl-[acyl-carrier protein] + H2O | cytosol | 4.2.1.58 | WP_037279480.1 or WP_037284330.1 | -
Enoyl-[acyl-carrier-protein] reductase (NADH) (n-C4:0) | But-2-enoyl-[acyl-carrier protein] + H+ + NADH → Butyryl-ACP (n-C4:0ACP) + NAD+ | cytosol | 2.3.1.- | WP_037281254.1 or WP_037284336.1 | -
3-oxoacyl-[acyl-carrier-protein] synthase (n-C6:0) | Butyryl-ACP (n-C4:0ACP) + H+ + Malonyl-[acyl-carrier protein] → 3-Oxohexanoyl-[acyl-carrier protein] + Acyl carrier protein + CO2 | cytosol | 2.3.1.86 | WP_037279565.1 or WP_037280741.1 or WP_037284333.1 | -
3-oxoacyl-[acyl-carrier-protein] reductase (n-C6:0) | 3-Oxohexanoyl-[acyl-carrier protein] + H+ + NADPH ⇌ (R)-3-Hydroxyhexanoyl-[acyl-carrier protein] + NADP+ | cytosol | 2.3.1.86 | WP_037278208.1 or WP_037278209.1 or WP_037279559.1 or WP_037282541.1 or WP_037284360.1 | -
3-hydroxyacyl-[acyl-carrier-protein] dehydratase (n-C6:0) | (R)-3-Hydroxyhexanoyl-[acyl-carrier protein] → H2O + Trans-Hex-2-enoyl-[acyl-carrier protein] | cytosol | 4.2.1.59 | WP_037279480.1 or WP_037284330.1 | -
Enoyl-[acyl-carrier-protein] reductase (NADH) (n-C6:0) | H+ + NADH + Trans-Hex-2-enoyl-[acyl-carrier protein] → Hexanoyl-ACP (n-C6:0ACP) + NAD+ | cytosol | 2.3.1.- | WP_037281254.1 or WP_037284336.1 | -
3-oxoacyl-[acyl-carrier-protein] synthase (n-C8:0) | H+ + Hexanoyl-ACP (n-C6:0ACP) + Malonyl-[acyl-carrier protein] → 3-Oxooctanoyl-[acyl-carrier protein] + Acyl carrier protein + CO2 | cytosol | 2.3.1.86 | WP_037279565.1 or WP_037280741.1 or WP_037284333.1 | -
3-oxoacyl-[acyl-carrier-protein] reductase (n-C8:0) | 3-Oxooctanoyl-[acyl-carrier protein] + H+ + NADPH ⇌ (R)-3-Hydroxyoctanoyl-[acyl-carrier protein] + NADP+ | cytosol | 2.3.1.86 | WP_037278208.1 or WP_037278209.1 or WP_037279559.1 or WP_037282541.1 or WP_037284360.1 | -
3-hydroxyacyl-[acyl-carrier-protein] dehydratase (n-C8:0) | (R)-3-Hydroxyoctanoyl-[acyl-carrier protein] → H2O + Trans-Oct-2-enoyl-[acyl-carrier protein] | cytosol | 4.2.1.59 | WP_037279480.1 or WP_037284330.1 | -
Enoyl-[acyl-carrier-protein] reductase (NADH) (n-C8:0) | H+ + NADH + Trans-Oct-2-enoyl-[acyl-carrier protein] → NAD+ + Octanoyl-ACP (n-C8:0ACP) | cytosol | 2.3.1.- | WP_037281254.1 or WP_037284336.1 | -
3-oxoacyl-[acyl-carrier-protein] synthase (n-C10:0) | H+ + Malonyl-[acyl-carrier protein] + Octanoyl-ACP (n-C8:0ACP) → 3-Oxodecanoyl-[acyl-carrier protein] + Acyl carrier protein + CO2 | cytosol | 2.3.1.86 | WP_037279565.1 or WP_037280741.1 or WP_037284333.1 | -
3-oxoacyl-[acyl-carrier-protein] reductase (n-C10:0) | 3-Oxodecanoyl-[acyl-carrier protein] + H+ + NADPH ⇌ (R)-3-Hydroxydecanoyl-[acyl-carrier protein] + NADP+ | cytosol | 2.3.1.86 | WP_037278208.1 or WP_037278209.1 or WP_037279559.1 or WP_037282541.1 or WP_037284360.1 | -
3-hydroxyacyl-[acyl-carrier-protein] dehydratase (n-C10:0) | (R)-3-Hydroxydecanoyl-[acyl-carrier protein] → H2O + Trans-Dec-2-enoyl-[acyl-carrier protein] | cytosol | 4.2.1.59 | WP_037279480.1 or WP_037284330.1 | -
Enoyl-[acyl-carrier-protein] reductase (NADH) (n-C10:0) | H+ + NADH + Trans-Dec-2-enoyl-[acyl-carrier protein] → Decanoyl-ACP (n-C10:0ACP) + NAD+ | cytosol | 2.3.1.- | WP_037281254.1 or WP_037284336.1 | -
3-oxoacyl-[acyl-carrier-protein] synthase (n-C12:0) | Decanoyl-ACP (n-C10:0ACP) + H+ + Malonyl-[acyl-carrier protein] → 3-Oxododecanoyl-[acyl-carrier protein] + Acyl carrier protein + CO2 | cytosol | 2.3.1.86 | WP_037279565.1 or WP_037280741.1 or WP_037284333.1 | -
3-oxoacyl-[acyl-carrier-protein] reductase (n-C12:0) | 3-Oxododecanoyl-[acyl-carrier protein] + H+ + NADPH ⇌ (R)-3-Hydroxydodecanoyl-[acyl-carrier protein] + NADP+ | cytosol | 2.3.1.86 | WP_037278208.1 or WP_037278209.1 or WP_037279559.1 or WP_037282541.1 or WP_037284360.1 | -
3-hydroxyacyl-[acyl-carrier-protein] dehydratase (n-C12:0) | (R)-3-Hydroxydodecanoyl-[acyl-carrier protein] → H2O + Trans-Dodec-2-enoyl-[acyl-carrier protein] | cytosol | 4.2.1.59 | WP_037279480.1 or WP_037284330.1 | -
Enoyl-[acyl-carrier-protein] reductase (NADH) (n-C12:0) | H+ + NADH + Trans-Dodec-2-enoyl-[acyl-carrier protein] → Dodecanoyl-ACP (n-C12:0ACP) + NAD+ | cytosol | 2.3.1.- | WP_037281254.1 or WP_037284336.1 | -
3-oxoacyl-[acyl-carrier-protein] synthase (n-C14:0) | Dodecanoyl-ACP (n-C12:0ACP) + H+ + Malonyl-[acyl-carrier protein] → 3-Oxotetradecanoyl-[acyl-carrier protein] + Acyl carrier protein + CO2 | cytosol | 2.3.1.86 | WP_037279565.1 or WP_037280741.1 or WP_037284333.1 | -
3-oxoacyl-[acyl-carrier-protein] reductase (n-C14:0) | 3-Oxotetradecanoyl-[acyl-carrier protein] + H+ + NADPH ⇌ (R)-3-Hydroxytetradecanoyl-[acyl-carrier protein] + NADP+ | cytosol | 2.3.1.86 | WP_037278208.1 or WP_037278209.1 or WP_037279559.1 or WP_037282541.1 or WP_037284360.1 | -
3-hydroxyacyl-[acyl-carrier-protein] dehydratase (n-C14:0) | (R)-3-Hydroxytetradecanoyl-[acyl-carrier protein] → H2O + Trans-Tetradec-2-enoyl-[acyl-carrier protein] | cytosol | 4.2.1.59 | WP_037279480.1 or WP_037284330.1 | -
Enoyl-[acyl-carrier-protein] reductase (NADH) (n-C14:0) | H+ + NADH + Trans-Tetradec-2-enoyl-[acyl-carrier protein] → Myristoyl-ACP (n-C14:0ACP) + NAD+ | cytosol | 2.3.1.- | WP_037281254.1 or WP_037284336.1 | -
3-oxoacyl-[acyl-carrier-protein] synthase (n-C16:0) | H+ + Malonyl-[acyl-carrier protein] + Myristoyl-ACP (n-C14:0ACP) → 3-Oxohexadecanoyl-[acyl-carrier protein] + Acyl carrier protein + CO2 | cytosol | 2.3.1.86 | WP_037279565.1 or WP_037280741.1 or WP_037284333.1 | -
3-oxoacyl-[acyl-carrier-protein] reductase (n-C16:0) | 3-Oxohexadecanoyl-[acyl-carrier protein] + H+ + NADPH ⇌ R-3-hydroxypalmitoyl-[acyl-carrier protein] + NADP+ | cytosol | 2.3.1.86 | WP_037278208.1 or WP_037278209.1 or WP_037279559.1 or WP_037282541.1 or WP_037284360.1 | -
3-hydroxyacyl-[acyl-carrier-protein] dehydratase (n-C16:0) | R-3-hydroxypalmitoyl-[acyl-carrier protein] → H2O + Trans-Hexadec-2-enoyl-[acyl-carrier protein] | cytosol | 4.2.1.59 | WP_037279480.1 or WP_037284330.1 | -
Enoyl-[acyl-carrier-protein] reductase (NADH) (n-C16:0) | H+ + NADH + Trans-Hexadec-2-enoyl-[acyl-carrier protein] → NAD+ + Palmitoyl-ACP (n-C16:0ACP) | cytosol | 1.3.1.9 | WP_037281254.1 or WP_037284336.1 | -
3-oxoacyl-[acyl-carrier-protein] synthase (n-C18:0) | H+ + Malonyl-[acyl-carrier protein] + Palmitoyl-ACP (n-C16:0ACP) → 3-Oxooctadecanoyl-[acyl-carrier protein] + Acyl carrier protein + CO2 | cytosol | 2.3.1.41 | WP_037279565.1 or WP_037280741.1 or WP_037284333.1 | -
3-oxoacyl-[acyl-carrier-protein] reductase (n-C18:0) | 3-Oxooctadecanoyl-[acyl-carrier protein] + H+ + NADPH ⇌ (R)-3-Hydroxyoctadecanoyl-[acyl-carrier protein] + NADP+ | cytosol | 1.1.1.100 | WP_037278208.1 or WP_037278209.1 or WP_037279559.1 or WP_037282541.1 or WP_037284360.1 | -
3-hydroxyacyl-[acyl-carrier-protein] dehydratase (n-C18:0) | (R)-3-Hydroxyoctadecanoyl-[acyl-carrier protein] → H2O + Trans-octadec-2-enoyl-[acyl-carrier protein] | cytosol | 4.2.1.61 | WP_037279480.1 or WP_037284330.1 | -
Enoyl-[acyl-carrier-protein] reductase (NADH) (n-C18:0) | H+ + NADH + Trans-octadec-2-enoyl-[acyl-carrier protein] → NAD+ + Octadecanoyl-ACP (n-C18:0ACP) | cytosol | 1.3.1.9 | WP_037281254.1 or WP_037284336.1 | -
Enoyl-[acyl-carrier-protein] reductase (NADPH) (n-C18:0) | H+ + NADPH + Trans-octadec-2-enoyl-[acyl-carrier protein] → NADP+ + Octadecanoyl-ACP (n-C18:0ACP) | cytosol | 1.3.1.10 | WP_037281254.1 or WP_037284336.1 | -
Acyl-[acyl-carrier-protein] synthetase  (n-C16:0) | Acyl carrier protein + ATP + Hexadecanoate (n-C16:0) → AMP + Palmitoyl-ACP (n-C16:0ACP) + Diphosphate | cytosol | 6.2.1.20 | - | -
Acyl-[acyl-carrier-protein] synthetase  (n-C16:1) | Acyl carrier protein + ATP + Hexadecenoate (n-C16:1) → AMP + Cis-hexadec-9-enoyl-[acyl-carrier protein] (n-C16:1) + Diphosphate | cytosol | - | - | -
3-oxoacyl-[acyl-carrier-protein] synthase (n-C18:1) | H+ + Cis-hexadec-9-enoyl-[acyl-carrier protein] (n-C16:1) + Malonyl-[acyl-carrier protein] → 3-oxo-cis-vacc-11-enoyl-[acyl-carrier protein] + Acyl carrier protein + CO2 | cytosol | 2.3.1.179 | WP_037279565.1 or WP_037280741.1 or WP_037284333.1 | -
3-oxoacyl-[acyl-carrier-protein] reductase (n-C18:1) | 3-oxo-cis-vacc-11-enoyl-[acyl-carrier protein] + H+ + NADPH → (R)-3-hydroxy-cis-vacc-11-enoyl-[acyl-carrier protein] + NADP+ | cytosol | 1.1.1.100 | WP_037278208.1 or WP_037278209.1 or WP_037279559.1 or WP_037282541.1 or WP_037284360.1 | -
3-hydroxyacyl-[acyl-carrier-protein] dehydratase (n-C18:1) | (R)-3-hydroxy-cis-vacc-11-enoyl-[acyl-carrier protein] → H2O + Trans-3-cis-11-vacceoyl-[acyl-carrier protein] | cytosol | 4.2.1.61 | WP_037279480.1 or WP_037284330.1 | -
Enoyl-[acyl-carrier-protein] reductase (NADH) (n-C18:1) | H+ + NADH + Trans-3-cis-11-vacceoyl-[acyl-carrier protein] → NAD+ + Cis-octadec-11-enoyl-[acyl-carrier protein] (n-C18:1) | cytosol | 1.3.1.9 | WP_037281254.1 or WP_037284336.1 | -
Enoyl-[acyl-carrier-protein] reductase (NADPH) (n-C18:1) | H+ + NADPH + Trans-3-cis-11-vacceoyl-[acyl-carrier protein] → NADP+ + Cis-octadec-11-enoyl-[acyl-carrier protein] (n-C18:1) | cytosol | 1.3.1.10 | WP_037281254.1 or WP_037284336.1 | -
Acyl-[acyl-carrier-protein] synthetase  (n-C18:0) | Acyl carrier protein + ATP + Octadecanoate (n-C18:0) → AMP + Octadecanoyl-ACP (n-C18:0ACP) + Diphosphate | cytosol | 6.2.1.20 | - | -
Enoyl-[acyl-carrier-protein] reductase (NADPH) (n-C16:0) | H+ + NADPH + Trans-Hexadec-2-enoyl-[acyl-carrier protein] → NADP+ + Palmitoyl-ACP (n-C16:0ACP) | cytosol | 1.3.1.10 | WP_037281254.1 or WP_037284336.1 | -
Enoyl-[acyl-carrier-protein] reductase (NADPH) (n-C14:0) | H+ + NADPH + Trans-Tetradec-2-enoyl-[acyl-carrier protein] → Myristoyl-ACP (n-C14:0ACP) + NADP+ | cytosol | 2.3.1.86 | WP_037281254.1 or WP_037284336.1 | -
Enoyl-[acyl-carrier-protein] reductase (NADPH) (n-C12:0) | H+ + NADPH + Trans-Dodec-2-enoyl-[acyl-carrier protein] → Dodecanoyl-ACP (n-C12:0ACP) + NADP+ | cytosol | 2.3.1.86 | WP_037281254.1 or WP_037284336.1 | -
Enoyl-[acyl-carrier-protein] reductase (NADPH) (n-C10:0) | H+ + NADPH + Trans-Dec-2-enoyl-[acyl-carrier protein] → Decanoyl-ACP (n-C10:0ACP) + NADP+ | cytosol | 2.3.1.86 | WP_037281254.1 or WP_037284336.1 | -
Trans-2-decenoyl-ACP isomerase | Trans-Dec-2-enoyl-[acyl-carrier protein] ⇌ Cis-dec-3-enoyl-[acyl-carrier protein] (n-C10:1) | cytosol | - | WP_037279480.1 or WP_037284330.1 | -
3-oxoacyl-[acyl-carrier-protein] synthase (n-C12:1) | Cis-dec-3-enoyl-[acyl-carrier protein] (n-C10:1) + H+ + Malonyl-[acyl-carrier protein] → 3-oxo-cis-dodec-5-enoyl-[acyl-carrier protein] + Acyl carrier protein + CO2 | cytosol | 2.3.1.41 | WP_037279565.1 or WP_037280741.1 or WP_037284333.1 | -
3-oxoacyl-[acyl-carrier-protein] reductase (n-C12:1) | 3-oxo-cis-dodec-5-enoyl-[acyl-carrier protein] + H+ + NADPH → (R)-3-hydroxy-cis-dodec-5-enoyl-[acyl-carrier protein] + NADP+ | cytosol | 1.1.1.100 | WP_037278208.1 or WP_037278209.1 or WP_037279559.1 or WP_037282541.1 or WP_037284360.1 | -
3-hydroxyacyl-[acyl-carrier-protein] dehydratase (n-C12:1) | (R)-3-hydroxy-cis-dodec-5-enoyl-[acyl-carrier protein] → H2O + Trans-3-cis-5-dodecenoyl-[acyl-carrier protein] | cytosol | 4.2.1.61 | WP_037279480.1 or WP_037284330.1 | -
Enoyl-[acyl-carrier-protein] reductase (NADH) (n-C12:1) | H+ + NADH + Trans-3-cis-5-dodecenoyl-[acyl-carrier protein] → Cis-dodec-5-enoyl-[acyl-carrier protein] (n-C12:1) + NAD+ | cytosol | 1.3.1.9 | WP_037281254.1 or WP_037284336.1 | -
3-oxoacyl-[acyl-carrier-protein] synthase (n-C14:1) | Cis-dodec-5-enoyl-[acyl-carrier protein] (n-C12:1) + H+ + Malonyl-[acyl-carrier protein] → 3-oxo-cis-myristol-7-eoyl-[acyl-carrier protein] + Acyl carrier protein + CO2 | cytosol | 2.3.1.41 | WP_037279565.1 or WP_037280741.1 or WP_037284333.1 | -
3-oxoacyl-[acyl-carrier-protein] reductase (n-C14:1) | 3-oxo-cis-myristol-7-eoyl-[acyl-carrier protein] + H+ + NADPH → (R)-3-hydroxy-cis-myristol-7-eoyl-[acyl-carrier protein] + NADP+ | cytosol | 1.1.1.100 | WP_037278208.1 or WP_037278209.1 or WP_037279559.1 or WP_037282541.1 or WP_037284360.1 | -
3-hydroxyacyl-[acyl-carrier-protein] dehydratase (n-C14:1) | (R)-3-hydroxy-cis-myristol-7-eoyl-[acyl-carrier protein] → H2O + Trans-3-cis-7-myristoleoyl-[acyl-carrier protein] | cytosol | 4.2.1.61 | WP_037279480.1 or WP_037284330.1 | -
Enoyl-[acyl-carrier-protein] reductase (NADH) (n-C14:1) | H+ + NADH + Trans-3-cis-7-myristoleoyl-[acyl-carrier protein] → NAD+ + Cis-tetradec-7-enoyl-[acyl-carrier protein] (n-C14:1) | cytosol | 1.3.1.9 | WP_037281254.1 or WP_037284336.1 | -
3-oxoacyl-[acyl-carrier-protein] synthase (n-C16:1) | H+ + Malonyl-[acyl-carrier protein] + Cis-tetradec-7-enoyl-[acyl-carrier protein] (n-C14:1) → 3-oxo-cis-palm-9-eoyl-[acyl-carrier protein] + Acyl carrier protein + CO2 | cytosol | 2.3.1.41 | WP_037279565.1 or WP_037280741.1 or WP_037284333.1 | -
3-oxoacyl-[acyl-carrier-protein] reductase (n-C16:1) | 3-oxo-cis-palm-9-eoyl-[acyl-carrier protein] + H+ + NADPH → (R)-3-hydroxy-cis-palm-9-eoyl-[acyl-carrier protein] + NADP+ | cytosol | 1.1.1.100 | WP_037278208.1 or WP_037278209.1 or WP_037279559.1 or WP_037282541.1 or WP_037284360.1 | -
3-hydroxyacyl-[acyl-carrier-protein] dehydratase (n-C16:1) | (R)-3-hydroxy-cis-palm-9-eoyl-[acyl-carrier protein] → H2O + Trans-3-cis-9-palmitoleoyl-[acyl-carrier protein] | cytosol | 4.2.1.61 | WP_037279480.1 or WP_037284330.1 | -
Enoyl-[acyl-carrier-protein] reductase (NADH) (n-C16:1) | H+ + NADH + Trans-3-cis-9-palmitoleoyl-[acyl-carrier protein] → Cis-hexadec-9-enoyl-[acyl-carrier protein] (n-C16:1) + NAD+ | cytosol | 1.3.1.9 | WP_037281254.1 or WP_037284336.1 | -
Enoyl-[acyl-carrier-protein] reductase (NADPH) (n-C16:1) | H+ + NADPH + Trans-3-cis-9-palmitoleoyl-[acyl-carrier protein] → Cis-hexadec-9-enoyl-[acyl-carrier protein] (n-C16:1) + NADP+ | cytosol | 1.3.1.10 | WP_037281254.1 or WP_037284336.1 | -
Enoyl-[acyl-carrier-protein] reductase (NADPH) (n-C14:1) | H+ + NADPH + Trans-3-cis-7-myristoleoyl-[acyl-carrier protein] → NADP+ + Cis-tetradec-7-enoyl-[acyl-carrier protein] (n-C14:1) | cytosol | 1.3.1.10 | WP_037281254.1 or WP_037284336.1 | -
Enoyl-[acyl-carrier-protein] reductase (NADPH) (n-C12:1) | H+ + NADPH + Trans-3-cis-5-dodecenoyl-[acyl-carrier protein] → Cis-dodec-5-enoyl-[acyl-carrier protein] (n-C12:1) + NADP+ | cytosol | 1.3.1.10 | WP_037281254.1 or WP_037284336.1 | -
Enoyl-[acyl-carrier-protein] reductase (NADPH) (n-C8:0) | H+ + NADPH + Trans-Oct-2-enoyl-[acyl-carrier protein] → NADP+ + Octanoyl-ACP (n-C8:0ACP) | cytosol | 2.3.1.86 | WP_037281254.1 or WP_037284336.1 | -
Enoyl-[acyl-carrier-protein] reductase (NADPH) (n-C6:0) | H+ + NADPH + Trans-Hex-2-enoyl-[acyl-carrier protein] → Hexanoyl-ACP (n-C6:0ACP) + NADP+ | cytosol | 2.3.1.86 | WP_037281254.1 or WP_037284336.1 | -
Enoyl-[acyl-carrier-protein] reductase (NADPH) (n-C4:0) | But-2-enoyl-[acyl-carrier protein] + H+ + NADPH → Butyryl-ACP (n-C4:0ACP) + NADP+ | cytosol | 2.3.1.86 | WP_037281254.1 or WP_037284336.1 | -
D-alanine-D-alanine ligase (reversible) | 2 D-Alanine + ATP ⇌ ADP + D-Alanyl-D-alanine + H+ + Phosphate | cytosol | 6.3.2.4 | WP_082483547.1 | -
UDP-N-acetylmuramoyl-L-alanyl-D-glutamyl-meso-2,6-diaminopimeloyl-D-alanyl-D-alanine synthetase | D-Alanyl-D-alanine + ATP + UDP-N-acetylmuramoyl-L-alanyl-D-gamma-glutamyl-meso-2,6-diaminopimelate → ADP + H+ + Phosphate + UDP-N-acetylmuramoyl-L-alanyl-D-glutamyl-meso-2,6-diaminopimeloyl-D-alanyl-D-alanine | cytosol | 6.3.2.10 | WP_037279885.1 | -
Phospho-N-acetylmuramoyl-pentapeptide-transferase (meso-2,6-diaminopimelate) | Undecaprenyl phosphate + UDP-N-acetylmuramoyl-L-alanyl-D-glutamyl-meso-2,6-diaminopimeloyl-D-alanyl-D-alanine → Undecaprenyl-diphospho-N-acetylmuramoyl-L-alanyl-D-glutamyl-meso-2,6-diaminopimeloyl-D-alanyl-D-alanine + UMP | cytosol | 2.7.8.13 | - | -
UDP-N-acetylglucosamine-N-acetylmuramyl-(pentapeptide)pyrophosphoryl-undecaprenol N-acetylglucosamine transferase | UDP-N-acetyl-D-glucosamine + Undecaprenyl-diphospho-N-acetylmuramoyl-L-alanyl-D-glutamyl-meso-2,6-diaminopimeloyl-D-alanyl-D-alanine → H+ + Undecaprenyl-diphospho-N-acetylmuramoyl-(N-acetylglucosamine)-L-ala-D-glu-meso-2,6-diaminopimeloyl-D-ala-D-ala + UDP | cytosol | 2.4.1.227 | WP_051521180.1 | -
Fatty-acid-CoA ligase (decanoate transport via vectoral Co-A coupling) | ATP [cytosol] + CoA [cytosol] + Decanoate (n-C10:0) [periplasm] + H+ [periplasm] → AMP [cytosol] + Decanoyl-CoA (n-C10:0CoA) [cytosol] + H+ [cytosol] + Diphosphate [cytosol] | several | - | WP_037279028.1 | -
Fatty-acid-CoA ligase (dodecanoate transport via vectoral Co-A coupling) | ATP [cytosol] + CoA [cytosol] + Dodecanoate (n-C12:0) [periplasm] + H+ [periplasm] → AMP [cytosol] + Dodecanoyl-CoA (n-C12:0CoA) [cytosol] + H+ [cytosol] + Diphosphate [cytosol] | several | - | WP_037279028.1 | -
Fatty-acid-CoA ligase (tetradecanoate transport via vectoral Co-A coupling) | ATP [cytosol] + CoA [cytosol] + H+ [periplasm] + Tetradecanoate (n-C14:0) [periplasm] → AMP [cytosol] + H+ [cytosol] + Diphosphate [cytosol] + Tetradecanoyl-CoA (n-C14:0CoA) [cytosol] | several | - | WP_037279028.1 | -
Fatty-acid-CoA ligase (tetradecenoate transport via vectoral Co-A coupling) | ATP [cytosol] + CoA [cytosol] + H+ [periplasm] + Tetradecenoate (n-C14:1) [periplasm] → AMP [cytosol] + H+ [cytosol] + Diphosphate [cytosol] + Tetradecenoyl-CoA (n-C14:1CoA) [cytosol] | several | - | - | -
Fatty-acid-CoA ligase (hexadecanoate transport via vectoral Co-A coupling) | ATP [cytosol] + CoA [cytosol] + H+ [periplasm] + Hexadecanoate (n-C16:0) [periplasm] → AMP [cytosol] + H+ [cytosol] + Palmitoyl-CoA (n-C16:0CoA) [cytosol] + Diphosphate [cytosol] | several | - | WP_037279028.1 | -
Fatty-acid-CoA thioesterase (hexadecanoate) | H2O + Palmitoyl-CoA (n-C16:0CoA) → CoA + H+ + Hexadecanoate (n-C16:0) | cytosol | 3.1.2.22 | - | -
Fatty-acid-CoA ligase (hexadecenoate transport via vectoral Co-A coupling) | ATP [cytosol] + CoA [cytosol] + H+ [periplasm] + Hexadecenoate (n-C16:1) [periplasm] → AMP [cytosol] + H+ [cytosol] + Hexadecenoyl-CoA (n-C16:1CoA) [cytosol] + Diphosphate [cytosol] | several | - | - | -
Fatty-acid-CoA thioesterase (hexadecenoate) | H2O + Hexadecenoyl-CoA (n-C16:1CoA) → CoA + H+ + Hexadecenoate (n-C16:1) | cytosol | - | - | -
Fatty-acid-CoA ligase (hexanoate transport via vectoral Co-A coupling) | ATP [cytosol] + CoA [cytosol] + H+ [periplasm] + Hexanoate (n-C6:0) [periplasm] → AMP [cytosol] + H+ [cytosol] + Hexanoyl-CoA (n-C6:0CoA) [cytosol] + Diphosphate [cytosol] | several | - | WP_037279028.1 | -
Fatty-acid-CoA ligase (octanoate transport via vectoral Co-A coupling) | ATP [cytosol] + CoA [cytosol] + H+ [periplasm] + Octanoate (n-C8:0) [periplasm] → AMP [cytosol] + H+ [cytosol] + Octanoyl-CoA (n-C8:0CoA) [cytosol] + Diphosphate [cytosol] | several | - | WP_037279028.1 | -
Alpha-D-glucose cytidylyltransferase | CTP + D-Glucose 1-phosphate + H+ ⇌ Diphosphate + CDP-glucose | cytosol | 2.7.7.33 | - | -
CDP glucose 4 6 dehydratase | CDP-glucose → H2O + CDP-4-dehydro-6-deoxy-D-glucose | cytosol | 4.2.1.45 | - | -
CDP 4 dehydro 6 deoxyglucose reductase | H+ + NADH + CDP-4-dehydro-6-deoxy-D-glucose → H2O + NAD+ + CDP-4-dehydro-3-6-dideoxy-D-glucose | cytosol | - | - | -
CDP abequose synthase | H+ + NADH + CDP-4-dehydro-3-6-dideoxy-D-glucose → NAD+ + CDP-abequose | cytosol | - | - | -
Abequosyl transferase | CDP-abequose + Undecaprenyl diphosphate galactose-rhamnose-mannose → CDP + H+ + Undecaprenyl diphosphate galactose-rhamnose-mannose-abequose | cytosol | - | - | -
O-antigen Acetyl-Transferase | Acetyl-CoA + Undecaprenyl diphosphate galactose-rhamnose-mannose-abequose → CoA + Undecaprenyl diphosphate galactose-rhamnose-mannose-abequose-acetyl | cytosol | - | - | -
Glucose-1-phosphate thymidylyltransferase | DTTP + D-Glucose 1-phosphate + H+ → DTDPglucose + Diphosphate | cytosol | 2.7.7.24 | - | -
DTDPglucose 4,6-dehydratase | DTDPglucose → DTDP-4-dehydro-6-deoxy-D-glucose + H2O | cytosol | 4.2.1.46 | WP_037278469.1 or WP_037280223.1 or WP_037280714.1 or WP_037281576.1 or WP_051521548.1 | -
DTDP-4-dehydrorhamnose 3,5-epimerase | DTDP-4-dehydro-6-deoxy-D-glucose → DTDP-4-dehydro-6-deoxy-L-mannose | cytosol | 5.1.3.13 | WP_037278061.1 | -
DTDP-4-dehydrorhamnose reductase | DTDP-4-dehydro-6-deoxy-L-mannose + H+ + NADPH → DTDP-L-rhamnose + NADP+ | cytosol | 1.1.1.133 | WP_037281567.1 | -
Rhamnosyl transferase | DTDP-L-rhamnose + Undecaprenyl diphosphate galactose → DTDP + H+ + Undecaprenyl diphosphate galactose-rhamnose | cytosol | - | - | -
Mannosyl transferase | GDP-D-mannose + Undecaprenyl diphosphate galactose-rhamnose → GDP + H+ + Undecaprenyl diphosphate galactose-rhamnose-mannose | cytosol | - | - | -
UTP-glucose-1-phosphate uridylyltransferase (irreversible) | D-Glucose 1-phosphate + H+ + UTP → Diphosphate + UDPglucose | cytosol | 2.7.7.9 | WP_037277642.1 or WP_037281602.1 | -
UDPglucose 6-dehydrogenase | H2O + 2 NAD+ + UDPglucose → 3 H+ + 2 NADH + UDP-D-glucuronate | cytosol | 1.1.1.22 | WP_037279754.1 | -
Glutamine-fructose-6-phosphate transaminase | D-Fructose 6-phosphate + L-Glutamine → D-Glucosamine 6-phosphate + L-Glutamate | cytosol | 2.6.1.16 | WP_037280663.1 or WP_037281394.1 | -
Phosphoglucosamine mutase | D-Glucosamine 1-phosphate ⇌ D-Glucosamine 6-phosphate | cytosol | 5.4.2.10 | WP_037281175.1 | -
Glutamate racemase | D-Glutamate ⇌ L-Glutamate | cytosol | 5.1.1.3 | WP_037280771.1 | -
Mannose-1-phosphate guanylyltransferase (GDP) | GDP + H+ + D-Mannose 1-phosphate → GDP-D-mannose + Phosphate | cytosol | 2.7.7.22 | WP_051521161.1 | -
GDP-mannose mannosyl hydrolase | GDP-D-mannose + H2O → GDP + H+ + D-Mannose | cytosol | - | - | -
Myo-inositol 1-phosphatase | H2O + 1D-myo-Inositol 1-phosphate → Myo-Inositol + Phosphate | cytosol | 3.1.3.25 | WP_037278607.1 | -
UDP-N-acetylglucosamine diphosphorylase | N-Acetyl-D-glucosamine 1-phosphate + H+ + UTP → Diphosphate + UDP-N-acetyl-D-glucosamine | cytosol | 2.7.7.23 | - | -
UDP-N-acetylglucosamine 1-carboxyvinyltransferase | Phosphoenolpyruvate + UDP-N-acetyl-D-glucosamine → Phosphate + UDP-N-acetyl-3-O-(1-carboxyvinyl)-D-glucosamine | cytosol | 2.5.1.7 | - | -
UDP-N-acetylenolpyruvoylglucosamine reductase | H+ + NADPH + UDP-N-acetyl-3-O-(1-carboxyvinyl)-D-glucosamine → NADP+ + UDP-N-acetylmuramate | cytosol | 1.3.1.98 | WP_037279926.1 | -
UDP-N-acetylmuramoyl-L-alanine synthetase | L-Alanine + ATP + UDP-N-acetylmuramate → ADP + H+ + Phosphate + UDP-N-acetylmuramoyl-L-alanine | cytosol | 6.3.2.8 | - | -
UDP-N-acetylmuramoyl-L-alanyl-D-glutamate synthetase | ATP + D-Glutamate + UDP-N-acetylmuramoyl-L-alanine → ADP + H+ + Phosphate + UDP-N-acetylmuramoyl-L-alanyl-D-glutamate | cytosol | 6.3.2.9 | WP_037279883.1 | -
UDP-N-acetylmuramoyl-L-alanyl-D-glutamyl-meso-2,6-diaminopimelate synthetase | Meso-2,6-Diaminoheptanedioate + ATP + UDP-N-acetylmuramoyl-L-alanyl-D-glutamate → ADP + H+ + Phosphate + UDP-N-acetylmuramoyl-L-alanyl-D-gamma-glutamyl-meso-2,6-diaminopimelate | cytosol | 6.3.2.13 | - | -
Undecaprenyl-diphosphatase | H2O + Undecaprenyl diphosphate → H+ + Phosphate + Undecaprenyl phosphate | cytosol | - | WP_037281582.1 | -
Undecaprenol-phosphate galactosephosphotransferase | 2 H+ + Undecaprenyl phosphate + UDPgalactose → UMP + Undecaprenyl diphosphate galactose | cytosol | - | - | -

Genes: WP_037279480.1, WP_037284330.1, WP_037278208.1, WP_037278209.1, WP_037279559.1, WP_037282541.1, WP_037284360.1, WP_037279565.1, WP_037280741.1, WP_037284333.1, WP_082483547.1, WP_037281254.1, WP_037284336.1, WP_037279028.1, WP_037277642.1, WP_037281602.1, WP_037280663.1, WP_037281394.1, WP_037280771.1, WP_051521161.1, WP_037278607.1, WP_037281175.1, WP_037278061.1, WP_037281567.1, WP_037278469.1, WP_037280223.1, WP_037280714.1, WP_037281576.1, WP_051521548.1, WP_051521180.1, WP_037279883.1, WP_037279926.1, WP_037281582.1, WP_037279754.1, WP_037279885.1